L-threonine biosynthesis in Mucilaginibacter polytrichastri

Class: Amino-acid biosynthesis. Proteins placed by automatic annotation (unreviewed entries).

Sub-pathway: L-threonine from L-aspartate
Step 1 of 5: aspartate kinase (EC 2.7.2.4). Genes: RG47T_1275 (A0A1Q5ZVP2), RG47T_2011 (A0A1Q5ZXQ8)
  L-aspartate + ATP = 4-phospho-L-aspartate + ADP [RHEA:23776]
Step 1 of 5: aspartate kinase (EC 2.7.2.4); homoserine dehydrogenase (EC 1.1.1.3). Genes: RG47T_4357 (A0A1Q6A4D7)
  L-aspartate + ATP = 4-phospho-L-aspartate + ADP [RHEA:23776]
  L-homoserine + NAD(+) = L-aspartate 4-semialdehyde + NADH + H(+) [RHEA:15757]
  L-homoserine + NADP(+) = L-aspartate 4-semialdehyde + NADPH + H(+) [RHEA:15761]
Step 2 of 5: aspartate-semialdehyde dehydrogenase (EC 1.2.1.11). Genes: asd (RG47T_3770, A0A1Q6A2R2)
  L-aspartate 4-semialdehyde + phosphate + NADP(+) = 4-phospho-L-aspartate + NADPH + H(+) [RHEA:24284]
Step 4 of 5: homoserine kinase (EC 2.7.1.39). Genes: thrB (RG47T_4356, A0A1Q6A4F0)
  L-homoserine + ATP = O-phospho-L-homoserine + ADP + H(+) [RHEA:13985]
Step 5 of 5: threonine synthase (EC 4.2.3.1). Genes: RG47T_2584 (A0A1Q5ZZC8), RG47T_4355 (A0A1Q6A4F9)
  O-phospho-L-homoserine + H2O = L-threonine + phosphate [RHEA:10840]
